One subsystem of EMBL GEMs Glutamicibacter mysorens NBRC 103060, a genome-scale metabolic model of Glutamicibacter mysorens NBRC 103060: 4 reactions and 4 genes.
The model file names no subsystems; reactions are grouped by the subsystem or pathway that their identifiers have in BiGG, VMH, KEGG or MetaCyc, so a group may be only a fragment of its pathway.

1. Glycerol-3-phosphate dehydrogenase (FAD), EC 1.1.99.5
   FAD + Glycerol 3-phosphate => Dihydroxyacetone phosphate + FADH2  (cytosol)
   Genes: WP_083515438.1

2. Isobutyryl-CoA mutase, EC 5.4.99.13
   Butanoyl-CoA <=> Isobutyryl-CoA  (cytosol)

3. Inositol 2-dehydrogenase, EC 1.1.1.18
   Myo-Inositol + NAD+ => H+ + NADH + 2-Inosose  (cytosol)
   Genes: WP_083515639.1

4. 3-oxoacid CoA-transferase (Succinyl-CoA: acetoacetate), EC 2.8.3.5
   Acetoacetate + Succinyl-CoA => Acetoacetyl-CoA + Succinate  (cytosol)
   Genes: WP_038993256.1 or JOE62_RS15205 or (WP_038993256.1 and JOE62_RS15205)

Subsystem: Central Metabolism